# RNA processing > pre-mRNA splicing > U1/U2/U4/U5-associated Sm accessory ribonucleoprotein complex

Organism: Salvia bowleyana
Source: MapMan bin assignment (PLAZA 5.0)

RNA processing > pre-mRNA splicing > U1/U2/U4/U5-associated Sm accessory ribonucleoprotein complex > component Sm-B (1):
- SalBow1G7578

RNA processing > pre-mRNA splicing > U1/U2/U4/U5-associated Sm accessory ribonucleoprotein complex > component Sm-D1 (1):
SalBow6G4986

RNA processing > pre-mRNA splicing > U1/U2/U4/U5-associated Sm accessory ribonucleoprotein complex > component Sm-D2 (2):
- SalBow3G4558
- SalBow1G5633

RNA processing > pre-mRNA splicing > U1/U2/U4/U5-associated Sm accessory ribonucleoprotein complex > component Sm-D3 (3):
SalBow1G1789 SalBow1G7550 SalBow6G1017

RNA processing > pre-mRNA splicing > U1/U2/U4/U5-associated Sm accessory ribonucleoprotein complex > component Sm-E (1):
SalBow6G5940

RNA processing > pre-mRNA splicing > U1/U2/U4/U5-associated Sm accessory ribonucleoprotein complex > component Sm-G (4):
SalBow5G2823 SalBow3G1928 SalBow5G0034 SalBow1G2863

Identifier: 16.2.2
Parent bin: RNA processing > pre-mRNA splicing
Child terms with annotated genes: RNA processing > pre-mRNA splicing > U1/U2/U4/U5-associated Sm accessory ribonucleoprotein complex > component Sm-B (1); RNA processing > pre-mRNA splicing > U1/U2/U4/U5-associated Sm accessory ribonucleoprotein complex > component Sm-D1 (1); RNA processing > pre-mRNA splicing > U1/U2/U4/U5-associated Sm accessory ribonucleoprotein complex > component Sm-D2 (2); RNA processing > pre-mRNA splicing > U1/U2/U4/U5-associated Sm accessory ribonucleoprotein complex > component Sm-D3 (3); RNA processing > pre-mRNA splicing > U1/U2/U4/U5-associated Sm accessory ribonucleoprotein complex > component Sm-E (1); RNA processing > pre-mRNA splicing > U1/U2/U4/U5-associated Sm accessory ribonucleoprotein complex > component Sm-G (4)
